Organism: Kribbella shirazensis. Proteins placed by automatic annotation (unreviewed entries).

Member: 3-hydroxyacyl-CoA dehydrogenase (EC 1.1.1.35). Genes: BJY22_005745 (A0A7X5VF48), BJY22_005822 (A0A7X5VF54)
  a (3S)-3-hydroxyacyl-CoA + NAD(+) = a 3-oxoacyl-CoA + NADH + H(+) [RHEA:22432]

Pathway: fatty acid beta-oxidation (lipid metabolism) in Kribbella shirazensis.
